Organism: Arabidopsis thaliana
Source: MapMan bin assignment (MapMan store resource 532)

Genes assigned to this bin (9):
- TUB1 (tubulin beta-1 chain)
- TUB2 (tubulin beta chain 2)
- TUB3 (tubulin beta chain 3)
- TUB4 (tubulin beta chain 4)
- TUB5 (tubulin beta-5 chain)
- TUB6 (beta-6 tubulin)
- TUB7 (tubulin beta-7 chain)
- TUB8 (tubulin beta 8)
- TUB9 (tubulin beta-9 chain)

MapMan bin: Cytoskeleton organisation > microtubular network > alpha-beta-Tubulin heterodimer > component beta-Tubulin
Identifier: 20.1.1.2
Parent bin: Cytoskeleton organisation > microtubular network > alpha-beta-Tubulin heterodimer
